Base excision repair - Niabella insulamsoli
KEGG pathway nij03410
Organism: Niabella insulamsoli (Prokaryotes > Bacteria > Bacteroidota > Niabella)
Derived from the reference map by orthology, which does not show that the pathway is active here.
Only part of this genome's gene assignments is listed here.
Class: Genetic Information Processing > Replication and repair

## Genes
ligA (ABDK00_002285): DNA ligase (NAD+) [K01972; EC 6.5.1.2]
polA (ABDK00_017675): DNA polymerase I [K02335; EC 2.7.7.7]
mutY (ABDK00_002245): A/G-specific adenine glycosylase [K03575; EC 3.2.2.31]
ung (ABDK00_011545): uracil-DNA glycosylase [K03648; EC 3.2.2.27]
recJ (ABDK00_001980): single-stranded-DNA-specific exonuclease [K07462; EC 3.1.-.-]
nth (ABDK00_003615): endonuclease III [K10773; EC 3.2.2.-, 4.2.99.18]
